# Biosynthesis of various plant secondary metabolites - Arthrobacter sunyaminii
KEGG pathway asun00999
Organism: Arthrobacter sunyaminii (Prokaryotes > Bacteria > Actinomycetota > Arthrobacter)
Derived from the reference map by orthology, which does not show that the pathway is active here.
Class: Metabolism > Biosynthesis of other secondary metabolites

## Reactions
- L-Methionine => S-Adenosyl-L-methionine. Orthophosphate + Diphosphate + S-Adenosyl-L-methionine <=> ATP + L-Methionine + H2O (R00177, EC 2.5.1.6). Catalysed by S-adenosylmethionine synthetase: metK (KG104_10565).
- cis-beta-D-Glucosyl-2-hydroxycinnamate => cis-2-Hydroxycinnamate. cis-beta-D-Glucosyl-2-hydroxycinnamate + H2O <=> cis-2-Hydroxycinnamate + D-Glucose (R04998, EC 3.2.1.21). Catalysed by beta-glucosidase: KG104_03455, KG104_10050, KG104_13905; beta-glucosidase: KG104_09940.

## Compounds on the reference map, across all species
S-Adenosyl-L-methionine; Acetyl-CoA; Oxaloacetate; L-Aspartate; L-Methionine; Phosphoenolpyruvate; L-Tryptophan; L-Phenylalanine; L-Tyrosine; Malonyl-CoA; Anthranilate; Agmatine; p-Coumaroyl-CoA; Chorismate; Prephenate; Caffeoyl-CoA; Geranylgeranyl diphosphate; Feruloyl-CoA; trans-Cinnamate; trans,trans-Farnesyl diphosphate; Indole; Shikimate; Coniferyl alcohol; Squalene; Bergaptol; Xanthotoxol; (S)-2,3-Epoxysqualene; 1-O-Galloyl-beta-D-glucose; 3-(2-Hydroxyphenyl)propanoate; Gallate; Scopolin; Bergapten; Scopoletin; trans-2-Hydroxycinnamate; Xanthotoxin; Isopimpinellin; Dihydrocoumarin; 3-Dehydroshikimate; 5-Hydroxyxanthotoxin; Indoleglycerol phosphate; p-Coumaroylagmatine; Pentagalloylglucose; DIMBOA-glucoside; trans-beta-D-Glucosyl-2-hydroxycinnamate; Nicotianamine; (+)-Pinoresinol; cis-2-Hydroxycinnamate; cis-beta-D-Glucosyl-2-hydroxycinnamate; Coumarin; Zeaxanthin; Dronabinol; Cannabidiol; Gramine; Hordatine A; Hordatine B; Crocetin; Crocin; beta-Amyrin; Echinocystic acid; Ginsenoside Rg1; Quillaic acid; Angelicin; Esculetin; Fraxetin; Marmesin; Psoralen; Scoparone; Umbelliferone; Deoxypodophyllotoxin; Dihydroanhydropodorhizol; Lariciresinol; Matairesinol; Cannabidiolic acid; Podophyllotoxin; 3-Hydroxyindolin-2-one; Indolin-2-one; 2'-Deoxymugineic acid; 3''-Deamino-3''-oxonicotianamine; Mugineic acid; 3-Epihydroxymugineic acid; 3-Epihydroxy-2'-deoxymugineic acid; HBOA; DIBOA; DIBOA-glucoside; Picrocrocin; Safranal; Oleanolic acid; trans-Crocetin (beta-D-glucosyl) (beta-D-gentibiosyl) ester; TRIBOA-glucoside; Isoscopoletin; Osthenol; Demethylsuberosin; Secoisolariciresinol; Feruloylagmatine; (+)-Columbianetin; Crocetin dialdehyde; (3S)-3-Hydroxycyclocitral; Dammarenediol-II; beta-D-Glucosyl crocetin; Bis(beta-D-glucosyl) crocetin; beta-D-Gentiobiosyl crocetin; Cannabigerolate; 3,5,7-Trioxododecanoyl-CoA; 2,4-Dihydroxy-6-pentylbenzoate; (-)-Lariciresinol; (-)-Pinoresinol; (+)-Secoisolariciresinol; Ginsenoside Rb1; Protopanaxadiol; Protopanaxatriol; Ginsenoside Rd; Ginsenoside Rg3; Ginsenoside F2; Ginsenoside F1; beta-Citraurin; Bursehernin; (-)-5'-Demethylyatein; Pluviatolide; 6-Hydroxyferuloyl-CoA; 3-(Aminomethyl)indole; (1H-Indol-3-yl)-N-methylmethanamine; Delta9-Tetrahydrocannabinolate; Sideretin; 2,4-Dihydroxycinnamoyl-CoA; Ginsenoside C-K; (20S)-Ginsenoside Rh2; Ginsenoside Rh1; Bergamottin; Epoxybergamottin; 6',7'-Dihydroxybergamottin; 3,5-Dehydroshikimate; 5,8-Dihydroxypsoralen; 8-Hydroxybergapten; 6,7,8-Trihydroxycoumarin; Quillaic acid 3-O-beta-D-glucuronide; Quillaic acid 3-O-beta-D-galactosyl-1,2-beta-D-glucuronide; Quillaic acid 3-O-beta-D-xylosyl-1,3-(beta-D-galactosyl-1,2)-beta-D-glucuronide; Quillaic acid 3-O-alpha-L-rhamnosyl-1,3-(beta-D-galactosyl-1,2)-beta-D-glucuronide; Quillaic acid 3-O-beta-D-xylosyl-1,3-(beta-D-galactosyl-1,2)-beta-D-glucuronide-28-O-beta-D-fucoside; Quillaic acid 3-O-alpha-L-rhamnosyl-1,3-(beta-D-galactosyl-1,2)-beta-D-glucuronide-28-O-beta-D-fucoside; Quillaic acid 3-O-beta-D-xylosyl-1,3-(beta-D-galactosyl-1,2)-beta-D-glucuronide-28-O-alpha-L-rhamnosyl-1,2-beta-D-fucoside; Quillaic acid 3-O-alpha-L-rhamnosyl-1,3-(beta-D-galactosyl-1,2)-beta-D-glucuronide-28-O-alpha-L-rhamnosyl-1,2-beta-D-fucoside; Quillaic acid 3-O-beta-D-xylosyl-1,3-(beta-D-galactosyl-1,2)-beta-D-glucuronide-28-O-beta-D-xylosyl-1,4-alpha-L-rhamnosyl-1,2-beta-D-fucoside; Quillaic acid 3-O-alpha-L-rhamnosyl-1,3-(beta-D-galactosyl-1,2)-beta-D-glucuronide-28-O-beta-D-xylosyl-1,4-alpha-L-rhamnosyl-1,2-beta-D-fucoside; Quillaic acid 3-O-beta-D-xylosyl-1,3-(beta-D-galactosyl-1,2)-beta-D-glucuronide-28-O-beta-D-xylosyl-1,3-beta-D-xylosyl-1,4-alpha-L-rhamnosyl-1,2-beta-D-fucoside; Quillaic acid 3-O-alpha-L-rhamnosyl-1,3-(beta-D-galactosyl-1,2)-beta-D-glucuronide-28-O-beta-D-xylosyl-1,3-beta-D-xylosyl-1,4-alpha-L-rhamnosyl-1,2-beta-D-fucoside; Quillaic acid 3-O-beta-D-xylosyl-1,3-(beta-D-galactosyl-1,2)-beta-D-glucuronide-28-O-beta-D-apiosyl-1,3-beta-D-xylosyl-1,4-alpha-L-rhamnosyl-1,2-beta-D-fucoside; Quillaic acid 3-O-alpha-L-rhamnosyl-1,3-(beta-D-galactosyl-1,2)-beta-D-glucuronide-28-O-beta-D-apiosyl-1,3-beta-D-xylosyl-1,4-alpha-L-rhamnosyl-1,2-beta-D-fucoside; Quillaic acid 3-O-beta-D-xylosyl-1,3-(beta-D-galactosyl-1,2)-beta-D-glucuronide 28-O-beta-D-apiosyl-1,3-beta-D-xylosyl-1,4-(beta-D-glucosyl-1,3)-alpha-L-rhamnosyl-1,2-(alpha-L-rhamnosyl-1,3)-4-O-acetyl-beta-D-fucoside

## Related pathways
- Glycolysis / Gluconeogenesis; Citrate cycle (TCA cycle); Cysteine and methionine metabolism; Phenylalanine, tyrosine and tryptophan biosynthesis; Terpenoid backbone biosynthesis
